# Glycine, serine and threonine metabolism - Thermoanaerobacterium saccharolyticum
KEGG pathway tsh00260
Organism: Thermoanaerobacterium saccharolyticum (Prokaryotes > Bacteria > Clostridia > Thermoanaerobacterium)
Genes are placed on KEGG's reference pathway by orthology. The organism may not use every step.
Class: Metabolism > Amino acid metabolism

[Threonine biosynthesis, aspartate => homoserine => threonine (module M00018, complete in this genome)]
Step 1: L-Aspartate => 4-Phospho-L-aspartate. ATP + L-Aspartate <=> ADP + 4-Phospho-L-aspartate (R00480, EC 2.7.2.4). Catalysed by aspartate kinase: Tsac_1839.
Step 2: 4-Phospho-L-aspartate => L-Aspartate 4-semialdehyde. L-Aspartate 4-semialdehyde + Orthophosphate + NADP+ <=> 4-Phospho-L-aspartate + NADPH + H+ (R02291, EC 1.2.1.11). Catalysed by aspartate-semialdehyde dehydrogenase: Tsac_1524.
Step 3: L-Aspartate 4-semialdehyde <=> L-Homoserine. L-Homoserine + NAD+ <=> L-Aspartate 4-semialdehyde + NADH + H+ (R01773, EC 1.1.1.3). Catalysed by homoserine dehydrogenase: Tsac_0376. Alternatively: L-Homoserine + NADP+ <=> L-Aspartate 4-semialdehyde + NADPH + H+ (R01775, EC 1.1.1.3). Catalysed by homoserine dehydrogenase: Tsac_0376.
Step 4: L-Homoserine => O-Phospho-L-homoserine. ATP + L-Homoserine <=> ADP + O-Phospho-L-homoserine (R01771, EC 2.7.1.39). Catalysed by homoserine kinase: Tsac_0374.
Step 5: O-Phospho-L-homoserine => L-Threonine. O-Phospho-L-homoserine + H2O <=> L-Threonine + Orthophosphate (R01466, EC 4.2.3.1). Catalysed by threonine synthase: Tsac_0375.

[Glycine cleavage system (module M00621, complete in this genome)]
Step 1: Glycine + Lipoylprotein <=> [Protein]-S8-aminomethyldihydrolipoyllysine + CO2 (R03425, EC 1.4.4.2). Catalysed by glycine cleavage system P protein (glycine dehydrogenase) subunit 1: Tsac_2344; glycine cleavage system P protein (glycine dehydrogenase) subunit 2: Tsac_2345.
Step 2: [Protein]-S8-aminomethyldihydrolipoyllysine + Tetrahydrofolate <=> Dihydrolipoylprotein + 5,10-Methylenetetrahydrofolate + Ammonia (R04125, EC 2.1.2.10). Catalysed by glycine cleavage system T protein (aminomethyltransferase): Tsac_2342.
Step 3: Dihydrolipoylprotein => Lipoylprotein. Dihydrolipoylprotein + NAD+ <=> Lipoylprotein + NADH + H+ (R03815, EC 1.8.1.4). Catalysed by dihydrolipoyl dehydrogenase: Tsac_2347.
Step 4: From the substrate of step 2: Glycine + Tetrahydrofolate => Ammonia + 5,10-Methylenetetrahydrofolate. Glycine + Tetrahydrofolate + NAD+ <=> 5,10-Methylenetetrahydrofolate + Ammonia + CO2 + NADH + H+ (R01221, EC 1.4.1.27). Catalysed by glycine cleavage system P protein (glycine dehydrogenase) subunit 1: Tsac_2344; glycine cleavage system P protein (glycine dehydrogenase) subunit 2: Tsac_2345; dihydrolipoyl dehydrogenase: Tsac_2347; glycine cleavage system T protein (aminomethyltransferase): Tsac_2342; glycine cleavage system H protein: Tsac_2343.

[Serine biosynthesis, glycerate-3P => serine (module M00020, partly present)]
Step 1: 3-Phospho-D-glycerate <=> 3-Phosphonooxypyruvate. 3-Phospho-D-glycerate + NAD+ <=> 3-Phosphonooxypyruvate + NADH + H+ (R01513, EC 1.1.1.95). Catalysed by D-3-phosphoglycerate dehydrogenase / 2-oxoglutarate reductase: Tsac_0370.
Step 2: 3-Phosphonooxypyruvate <=> O-Phospho-L-serine. Reaction R04173. No gene is listed for this step.
Step 3: O-Phospho-L-serine => L-Serine. O-Phospho-L-serine + H2O <=> L-Serine + Orthophosphate (R00582, EC 3.1.3.3). Catalysed by phosphoserine phosphatase: Tsac_1880.

[Further reactions]
  Glycine <=> L-Serine. 5,10-Methylenetetrahydrofolate + Glycine + H2O <=> Tetrahydrofolate + L-Serine (R00945, EC 2.1.2.1). Catalysed by glycine hydroxymethyltransferase: Tsac_1185.
  L-Serine => Pyruvate. L-Serine <=> Pyruvate + Ammonia (R00220, EC 4.3.1.17). Catalysed by L-serine dehydratase: Tsac_1614, Tsac_1615.
  L-Threonine <=> Glycine. L-Threonine <=> Glycine + Acetaldehyde (R00751, EC 4.1.2.48). Catalysed by threonine aldolase: Tsac_0783.
  Glycine <=> L-Allothreonine. L-Allothreonine <=> Glycine + Acetaldehyde (R06171, EC 4.1.2.48). Catalysed by threonine aldolase: Tsac_0783.
  L-Serine => L-Tryptophan. L-Serine + Indoleglycerol phosphate <=> L-Tryptophan + D-Glyceraldehyde 3-phosphate + H2O (R02722, EC 4.2.1.20). Catalysed by tryptophan synthase alpha chain: Tsac_2009; tryptophan synthase beta chain: Tsac_2010.
  D-Glycerate => 2-Phospho-D-glycerate. D-Glycerate + ATP <=> 2-Phospho-D-glycerate + ADP (R08572, EC 2.7.1.165). Catalysed by glycerate 2-kinase: Tsac_0372.
  2-Phospho-D-glycerate <=> 3-Phospho-D-glycerate (R01518, EC 5.4.2.12). Catalysed by 2,3-bisphosphoglycerate-independent phosphoglycerate mutase: Tsac_2483.

[Modules complete in this genome]
  Threonine biosynthesis, aspartate => homoserine => threonine (M00018)
  Glycine cleavage system (M00621)
